Organism: Xanthomonas pisi. Proteins placed by automatic annotation (unreviewed entries).

Member: glycerol-3-phosphate dehydrogenase [NAD(P)(+)] (EC 1.1.1.94); glycerol-3-phosphate dehydrogenase (NAD(+)) (EC 1.1.1.8). Genes: gpsA (XpiCFBP4643_10515, A0A2S7D3Z6)
  sn-glycerol 3-phosphate + NAD(+) = dihydroxyacetone phosphate + NADH + H(+) [RHEA:11092]
  sn-glycerol 3-phosphate + NADP(+) = dihydroxyacetone phosphate + NADPH + H(+) [RHEA:11096]

Pathway: glycerophospholipid metabolism (membrane lipid metabolism) in Xanthomonas pisi.
